Glutathione biosynthesis in Rhizobium album

Class: Sulfur metabolism. Proteins placed by automatic annotation (unreviewed entries).

Sub-pathway: glutathione from L-cysteine and L-glutamate
Step 2 of 2: glutathione synthase (EC 6.3.2.3). Genes: gshB (DEM27_12010, A0A2U2DSG2)
  gamma-L-glutamyl-L-cysteine + glycine + ATP = glutathione + ADP + phosphate + H(+) [RHEA:13557]
